Disease: coccidioidomycosis
Species: Mus musculus
Database: Rat Genome Database disease ontology annotations
Description: A primary systemic mycosis that results in systemic fungal infection, has material basis in Coccidioides immitis, transmitted by airborne spores and has symptom conjunctivitis, has symptom arthritis, has symptom chest pain and results in formation of skin nodules.
Identifier: DOID:13450
Synonyms: Coccidioides immitis Infection; Coccidioides immitis infections; Coccidioidomycoses; primary extrapulmonary coccidioidomycosis; San Joaquin Valley Fever; Valley Fever
Parent terms: is a primary systemic mycosis
Evidence codes: ISO sequence orthology

Genes annotated directly (1):
- Mbl2 (mannose-binding lectin (protein C) 2): ISO PMID:19083122
